Vesicle trafficking > endocytic trafficking
Vanilla planifolia, MapMan bin assignment (PLAZA 5.0)

Identifier: 22.4
Parent bin: Vesicle trafficking
Child terms with annotated genes: Vesicle trafficking > endocytic trafficking > ESCRT-mediated sorting (46); Vesicle trafficking > endocytic trafficking > Retromer-mediated protein recycling (11); Vesicle trafficking > endocytic trafficking > ubiquitylated cargo adaptation (18); Vesicle trafficking > endocytic trafficking > endocytic recycling (5); Vesicle trafficking > endocytic trafficking > clathrin-independent machinery (1)

Vesicle trafficking > endocytic trafficking > ESCRT-mediated sorting (46):
- HPP92_026701
- HPP92_002965
- HPP92_018694
- HPP92_020831
- HPP92_008502
- HPP92_010903
- HPP92_024871
- HPP92_017326
- HPP92_016070
- HPP92_000956
- HPP92_016002
- HPP92_025876
- HPP92_020108
- HPP92_011091
- HPP92_010635
- HPP92_015778
- HPP92_018678
- HPP92_023365
- HPP92_028164
- HPP92_017989
- HPP92_022615
- HPP92_013268
- HPP92_019772
- HPP92_012587
- HPP92_019073
- HPP92_004673
- HPP92_022156
- HPP92_028380
- HPP92_027533
- HPP92_020787
- HPP92_022617
- HPP92_007402
- HPP92_001822
- HPP92_022283
- HPP92_002530
- HPP92_001809
- HPP92_013213
- HPP92_002479
- HPP92_003022
- HPP92_018416
- HPP92_012952
- HPP92_002464
- HPP92_012943
- HPP92_012942
- HPP92_013264
- HPP92_003777

Vesicle trafficking > endocytic trafficking > Retromer-mediated protein recycling (11):
- HPP92_001972
- HPP92_012014
- HPP92_009016
- HPP92_017929
- HPP92_018961
- HPP92_015858
- HPP92_023812
- HPP92_018391
- HPP92_012005
- HPP92_020326
- HPP92_015864

Vesicle trafficking > endocytic trafficking > ubiquitylated cargo adaptation (18):
HPP92_000519, HPP92_002042, HPP92_002533, HPP92_002570, HPP92_004460, HPP92_004802, HPP92_008149, HPP92_011993, HPP92_013139, HPP92_017240, HPP92_018095, HPP92_019068, HPP92_019079, HPP92_020850, HPP92_020851, HPP92_024321, HPP92_026099, HPP92_027568

Vesicle trafficking > endocytic trafficking > endocytic recycling (5):
HPP92_026420, HPP92_027896, HPP92_003053, HPP92_018307, HPP92_026419

Vesicle trafficking > endocytic trafficking > clathrin-independent machinery (1):
HPP92_022432
